Lipid metabolism > lipid trafficking > endoplasmic reticulum-plasma membrane lipid transfer > endoplasmic reticulum-plasma membrane tethering protein (SYTa/b/c)
Tripterygium wilfordii, MapMan bin assignment (PLAZA 5.0)

Identifier: 5.8.1.2
Parent bin: Lipid metabolism > lipid trafficking > endoplasmic reticulum-plasma membrane lipid transfer

Genes assigned to this bin (6):
TWI79G0627, TWI63G1561, TWI53G0647, TWI56G0143, TWI15G0417, TWI31G0242
